Molybdopterin biosynthesis in Hasllibacter halocynthiae

Class: Cofactor biosynthesis. Proteins placed by automatic annotation (unreviewed entries).

Member: molybdopterin synthase (EC 2.8.1.12). Genes: BCF33_2472 (A0A2T0X3S2)
  2 [molybdopterin-synthase sulfur-carrier protein]-C-terminal-Gly-aminoethanethioate + cyclic pyranopterin phosphate + H2O = molybdopterin + 2 [molybdopterin-synthase sulfur-carrier protein]-C-terminal Gly-Gly + 2 H(+) [RHEA:26333]
Member: molybdopterin molybdotransferase (EC 2.10.1.1). Genes: BCF33_2503 (A0A2T0X3U3), BCF33_0669 (A0A2T0X805)
  adenylyl-molybdopterin + molybdate = Mo-molybdopterin + AMP + H(+) [RHEA:35047]
Member: GTP 3',8-cyclase (EC 4.1.99.22). Genes: moaA (BCF33_0626, A0A2T0X818)
  GTP + AH2 + S-adenosyl-L-methionine = (8S)-3',8-cyclo-7,8-dihydroguanosine 5'-triphosphate + 5'-deoxyadenosine + L-methionine + A + H(+) [RHEA:49576]
Member: cyclic pyranopterin monophosphate synthase (EC 4.6.1.17). Genes: moaC (BCF33_0670, A0A2T0X7Z4)
  (8S)-3',8-cyclo-7,8-dihydroguanosine 5'-triphosphate = cyclic pyranopterin phosphate + diphosphate [RHEA:49580]
Other members. Genes: BCF33_2487 (A0A2T0X3W6), BCF33_0913 (A0A2T0X8Q9)
